Adenosylcobalamin biosynthesis in Pandoraea eparura

Class: Cofactor biosynthesis. Proteins placed by automatic annotation (unreviewed entries).

Sub-pathway: adenosylcobalamin from cob(II)yrinate a,c-diamide
Step 2 of 7: corrinoid adenosyltransferase (EC 2.5.1.17). Genes: PEP31012_02774 (A0A5E4VQE2)
  2 cob(II)yrinate a,c diamide + reduced [electron-transfer flavoprotein] + 2 ATP = 2 adenosylcob(III)yrinate a,c-diamide + 2 triphosphate + oxidized [electron-transfer flavoprotein] + 3 H(+) [RHEA:11528]
  2 cob(II)alamin + reduced [electron-transfer flavoprotein] + 2 ATP = 2 adenosylcob(III)alamin + 2 triphosphate + oxidized [electron-transfer flavoprotein] + 3 H(+) [RHEA:28671]
Step 5 of 7: adenosylcobinamide-phosphate guanylyltransferase (EC 2.7.7.62); adenosylcobinamide kinase (EC 2.7.1.156). Genes: PEP31012_02782 (A0A5E4VS15)
  adenosylcob(III)inamide phosphate + GTP + H(+) = adenosylcob(III)inamide-GDP + diphosphate [RHEA:22712]
  adenosylcob(III)inamide + ATP = adenosylcob(III)inamide phosphate + ADP + H(+) [RHEA:15769]
  adenosylcob(III)inamide + GTP = adenosylcob(III)inamide phosphate + GDP + H(+) [RHEA:15765]
Step 7 of 7: adenosylcobinamide-GDP ribazoletransferase (EC 2.7.8.26). Genes: cobV (PEP31012_02776, A0A5E4VQ54)
  alpha-ribazole 5'-phosphate + adenosylcob(III)inamide-GDP = adenosylcob(III)alamin 5'-phosphate + GMP + H(+) [RHEA:23560]
  alpha-ribazole + adenosylcob(III)inamide-GDP = adenosylcob(III)alamin + GMP + H(+) [RHEA:16049]

Not placed at a step:
Other members. Genes: cbiB (PEP31012_02313, A0A5E4V122), cobQ (PEP31012_02783, A0A5E4VNG6), cobD (PEP31012_02781, A0A5E4VPI4)
